One subsystem of EMBL GEMs Corynebacterium doosanense CAU 212 DSM 45436, a genome-scale metabolic model of Corynebacterium doosanense CAU 212 DSM 45436: 6 reactions and 5 genes.
The model file names no subsystems; reactions are grouped by the subsystem or pathway that their identifiers have in BiGG, VMH, KEGG or MetaCyc, so a group may be only a fragment of its pathway.

1. Cyanate aminohydrolase, EC 4.2.1.104
   Cyanate + 3 H+ + Bicarbonate => 2 CO2 + Ammonium  (cytosol)
   Genes: WP_018022305.1

2. GLYCL 2, EC 2.1.2.10
   CO2 + 5,10-Methylenetetrahydrofolate + Nicotinamide adenine dinucleotide - reduced + Ammonium => Glycine + Nicotinamide adenine dinucleotide + 5,6,7,8-Tetrahydrofolate  (cytosol)
   Genes: WP_018020820.1

3. Carboxylic acid dissociation
   CO2 + H2O <=> Carbonic acid  (cytosol)
   Genes: WP_018022845.1

4. Nitric oxide dioxygenase, EC 1.14.12.17
   Nicotinamide adenine dinucleotide - reduced + 2 Nitric oxide + 2 O2 => H+ + Nicotinamide adenine dinucleotide + 2 Nitrate  (cytosol)
   Genes: WP_018022830.1

5. Nitric oxide dioxygenase, EC 1.14.12.17
   Nicotinamide adenine dinucleotide phosphate - reduced + 2 Nitric oxide + 2 O2 => H+ + Nicotinamide adenine dinucleotide phosphate + 2 Nitrate  (cytosol)
   Genes: WP_018022830.1

6. Nitric Oxide reductase (cytochrome b) periplasmic
   Menaquinol 8 [cytosol] + 2 Nitric oxide [periplasm] => Menaquinone 8 [cytosol] + H2O [periplasm] + Nitrous oxide [periplasm]
   Genes: WP_018021190.1

Subsystem: Nitrogen metabolism